Organism: Hymenobacter setariae. Proteins placed by automatic annotation (unreviewed entries).

Sub-pathway: phenylpyruvate from prephenate
Step 1 of 1: prephenate dehydratase (EC 4.2.1.51). Genes: FNT36_23220 (A0A558BLC5)
  prephenate + H(+) = 3-phenylpyruvate + CO2 + H2O [RHEA:21648]

Pathway: L-phenylalanine biosynthesis (amino-acid biosynthesis) in Hymenobacter setariae.
